superpathway of ammonia assimilation (plants)

Organism: Cucumis sativus
Source: CucumberCyc enzyme list, placed on PMN pathways by enzyme name (computationally predicted pathway/genome database)

Identifier: PWY-3282
Synonyms: GS/GOGAT pathway
Pathway class: Ammonia Assimilation
Sub-pathways: ammonia assimilation cycle II; ammonia assimilation cycle I
Evidence in the reference record: curator inference

Summary (from the reference record of this pathway):
The primary nitrogen assimilation routes in photosynthetic eukaryotes and prokaryotes are nitrogen fixation, nitrate assimilation, and ammonia assimilation. Ammonia is liberated by photorespiration, protein and amino acid metabolism, and the breakdown of nitrogen transport compounds. The rate of ammonia generation during photorespiration is about 10 times the rate of nitrate assimilation. The ammonia released from photorespiration is immediately re-assimilated via the ammonia assimilation cycle. The net result of this cycle is the conversion of one molecule of ammonia to one molecule of glutamate at the expense of one ATP molecule. The pathway includes two steps catalyzed by glutamine synthetase (GS) and glutamate synthase (also known as glutamine oxoglutarate aminotansferase or GOGAT), and thus is often referred to as the GS/GOGAT pathway. Two types of GOGAT are known in photosynthetic organisms - NADH-dependent, and ferredoxin-dependent. NADH-GOGAT is found in the nucleus of vascular plants, fungi, and diatoms. The ferredoxin-dependent enzyme is only found in Cyanobacteria and photosynthetic eukaryotes. Plants possess both enzymes. An NADPH-dependent version of GOGAT is found in non-photosynthetic bacteria and archaea (see ammonia assimilation cycle III).

Reactions in order:
[ammonia assimilation cycle II]
1. ammonium + L-glutamate + ATP => H+ + L-glutamine + ADP + phosphate (EC 6.3.1.2; GLUTAMINESYN-RXN)
   enzyme: glutamine synthetase, encoded by Cucsa.124850, Cucsa.124860, Cucsa.128340, Cucsa.375220, Cucsa.253880, Cucsa.034720
2. 2-oxoglutarate + L-glutamine + 2 reduced ferredoxin [iron-sulfur] cluster + 2 H+ => 2 L-glutamate + 2 oxidized ferredoxin [iron-sulfur] cluster (EC 1.4.7.1; GLUTAMATE-SYNTHASE-FERREDOXIN-RXN)
   enzyme: glutamate dehydrogenase (ferredoxin), encoded by Cucsa.337800
[L-glutamate biosynthesis IV]
3. L-glutamine + 2-oxoglutarate + NADH + H+ => 2 L-glutamate + NAD+ (EC 1.4.1.14; GLUTAMATE-SYNTHASE-NADH-RXN)
   enzyme: glutamate synthase, encoded by Cucsa.040650

Genes (8): Cucsa.124850, Cucsa.124860, Cucsa.128340, Cucsa.375220, Cucsa.253880, Cucsa.034720, Cucsa.337800, Cucsa.040650
